Organism: Psilocybe cyanescens. Proteins placed by automatic annotation (unreviewed entries).

Sub-pathway: succinate from succinyl-CoA (ligase route)
Step 1 of 1: succinate--CoA ligase (ADP-forming) (EC 6.2.1.5). Genes: CVT25_014915 (A0A409XI16), CVT25_014015 (A0A409XPN1)
  succinate + ATP + CoA = succinyl-CoA + ADP + phosphate [RHEA:17661]

Sub-pathway: fumarate from succinate (eukaryal route)
Step 1 of 1: succinate dehydrogenase (EC 1.3.5.1). Genes: CVT25_015631 (A0A409WHW5), CVT25_011862 (A0A409WIY5)
  a quinone + succinate = fumarate + a quinol [RHEA:40523]

Pathway: tricarboxylic acid cycle (carbohydrate metabolism) in Psilocybe cyanescens.
